Protein biosynthesis > ribosome biogenesis > large ribosomal subunit (LSU) > LSU processome
Punica granatum, MapMan bin assignment (PLAZA 5.0)

Identifier: 17.1.2.2
Parent bin: Protein biosynthesis > ribosome biogenesis > large ribosomal subunit (LSU)
Child terms with annotated genes: Protein biosynthesis > ribosome biogenesis > large ribosomal subunit (LSU) > LSU processome > pre-60S ribosomal subunit nuclear assembly (20); Protein biosynthesis > ribosome biogenesis > large ribosomal subunit (LSU) > LSU processome > pre-60S ribosomal subunit nuclear export (10); Protein biosynthesis > ribosome biogenesis > large ribosomal subunit (LSU) > LSU processome > 60S ribosomal subunit cytoplasmic maturation (9)

Protein biosynthesis > ribosome biogenesis > large ribosomal subunit (LSU) > LSU processome > pre-60S ribosomal subunit nuclear assembly (20):
PGR004G1465, PGR031G0721, PGR031G1323, PGR031G1688, PGR031G3608, PGR042G0045, PGR042G0619, PGR042G3296, PGR044G1552, PGR044G2123, PGR044G2668, PGR083G1795, PGR083G2085, PGR102G0554, PGR119G0499, PGR119G1195, PGR119G1688, PGR142G2553, PGR142G2793, PGR142G4346

Protein biosynthesis > ribosome biogenesis > large ribosomal subunit (LSU) > LSU processome > pre-60S ribosomal subunit nuclear export (10):
PGR102G2847, PGR004G1748, PGR044G0523, PGR142G0804, PGR004G0793, PGR142G4046, PGR142G4195, PGR004G1298, PGR102G0507, PGR142G3590

Protein biosynthesis > ribosome biogenesis > large ribosomal subunit (LSU) > LSU processome > 60S ribosomal subunit cytoplasmic maturation (9):
PGR119G1947, PGR031G2565, PGR083G1781, PGR119G1622, PGR142G4097, PGR004G2105, PGR102G2314, PGR142G4032, PGR044G2213
